Iron-sulfur cluster biosynthesis in Lusitaniella coriacea LEGE 07157

Class: Cofactor biosynthesis. Proteins placed by automatic annotation (unreviewed entries).

Member: cysteine desulfurase (EC 2.8.1.7). Genes: iscS (IQ249_01295, A0A8J7DNF8)
  (sulfur carrier)-H + L-cysteine = (sulfur carrier)-SH + L-alanine [RHEA:43892]
